Organism: Lupinus albus
Source: MapMan bin assignment (PLAZA 5.0)

Genes assigned to this bin (1):
- Lalb_Chr04g0257431

MapMan bin: Protein biosynthesis > organelle machinery > mitochondrial ribosome > large ribosomal subunit proteome > component mtRPL2-N-terminal
Identifier: 17.7.1.1.2
Parent bin: Protein biosynthesis > organelle machinery > mitochondrial ribosome > large ribosomal subunit proteome
